Organism: Digitaria exilis
Source: MapMan bin assignment (PLAZA 5.0)

Genes assigned to this bin (2):
- Dexi2A01G0008140
- Dexi2B01G0007420

MapMan bin: Vesicle trafficking > post-Golgi trafficking > vesicle tethering > RAB-GTPase activities > E-class RAB GTPase
Identifier: 22.3.4.1.5
Parent bin: Vesicle trafficking > post-Golgi trafficking > vesicle tethering > RAB-GTPase activities
